Fatty acid activation in Rhodopirellula baltica SH 1
Subsystem of EMBL GEMs Rhodopirellula baltica SH 1, a genome-scale metabolic model of Rhodopirellula baltica SH 1. It holds 6 reactions and 3 genes.
The model file names no subsystems; reactions are grouped by the subsystem or pathway that their identifiers have in BiGG, VMH, KEGG or MetaCyc, so a group may be only a fragment of its pathway.

1. Fatty acid  CoA ligase  hexadecanoate, EC 6.2.1.3
   ATP + Coenzyme A + Hexadecanoate (n-C16:0) -> AMP + Palmitoyl-CoA (n-C16:0CoA) + Diphosphate  (cytosol)
   Genes: NP_863880.1 or NP_864745.1 or NP_867442.1

2. Fatty acid  CoA ligase  hexadecenoate
   ATP + Coenzyme A + Hexadecenoate (n-C16:1) -> AMP + Hexadecenoyl-CoA (n-C16:1CoA) + Diphosphate  (cytosol)
   Genes: NP_863880.1 or NP_864745.1

3. Fatty acid  CoA ligase  octadecanoate, EC 6.2.1.3
   ATP + Coenzyme A + Octadecanoate (n-C18:0) -> AMP + Diphosphate + Stearoyl-CoA (n-C18:0CoA)  (cytosol)
   Genes: NP_863880.1 or NP_864745.1

4. Fatty acid  CoA ligase  octadecenoate
   ATP + Coenzyme A + Octadecenoate (n-C18:1) -> AMP + Octadecenoyl-CoA (n-C18:1CoA) + Diphosphate  (cytosol)
   Genes: NP_863880.1 or NP_864745.1

5. Fatty-acid--CoA ligase
   ATP + Coenzyme A + Arachidic acid -> AMP + Diphosphate + Arachidyl coenzyme A  (cytosol)
   Genes: NP_863880.1 or NP_864745.1

6. Fatty-acid--CoA ligase (octanoate), EC 6.2.1.3
   ATP + Coenzyme A + Octanoate (n-C8:0) -> AMP + Octanoyl-CoA (n-C8:0CoA) + Diphosphate  (cytosol)
   Genes: NP_863880.1 or NP_864745.1